Protein processing in endoplasmic reticulum - Halomonas chromatireducens
KEGG pathway hco04141
Organism: Halomonas chromatireducens (Prokaryotes > Bacteria > other Gammaproteobacteria > Halomonas)
Genes are placed on KEGG's reference pathway by orthology. The organism may not use every step.
Class: Genetic Information Processing > Folding, sorting and degradation

Genes
  htpG (LOKO_00864): Chaperone protein HtpG [K04079]
  hspA_1 (LOKO_00041): HSP20 family protein [K13993]
  hspA_2 (LOKO_00042): HSP20 family protein [K13993]
  hspA_3 (LOKO_00849): HSP20 family protein [K13993]
